MapMan bin: Chromatin organisation > nucleosome remodeling > SWI/SNF chromatin remodeling complexes > plant-specific components > component LFR
Species: Saccharum spontaneum
Database: MapMan bin assignment (PLAZA 5.0)
Identifier: 12.4.1.3.1
Parent bin: Chromatin organisation > nucleosome remodeling > SWI/SNF chromatin remodeling complexes > plant-specific components

Genes assigned to this bin (2):
- Sspon.04G0009390-1A
- Sspon.04G0009390-2B
